Vesicle trafficking > target membrane tethering > HOPS/CORVET membrane tethering complexes > VPS16/VCL1 component
Galdieria sulphuraria, MapMan bin assignment (Mercator4 X4, Ensembl Plants 39)

Identifier: 22.7.6.2
Parent bin: Vesicle trafficking > target membrane tethering > HOPS/CORVET membrane tethering complexes

Genes assigned to this bin (1):
- Gasu_53100 (vacuolar protein sorting vps16, putative)
